Aromatic Compounds Degradation, B Ketoadipate pathway in Candidimonas nitroreducens SC 089
Subsystem of EMBL GEMs Candidimonas nitroreducens SC 089, a genome-scale metabolic model of Candidimonas nitroreducens SC 089. It holds 16 reactions and 17 genes.
The model file names no subsystems; reactions are grouped by the subsystem or pathway that their identifiers have in BiGG, VMH, KEGG or MetaCyc, so a group may be only a fragment of its pathway.

- 4-Hydroxybenzoate + H+ + NADPH + O2 => H2O + NADP+ + 3,4-Dihydroxybenzoate in the cytosol. 4 hydroxybenzoate NADPHoxygen oxidoreductase  3 hydroxylating (EC 1.14.13.33), encoded by WP_088605112.1.
- O2 + 3,4-Dihydroxybenzoate => 2 H+ + Cis,cis-Butadiene-1,2,4-tricarboxylate in the cytosol. Protocatechuate 3 4 dioxygenase (EC 1.13.11.3), encoded by WP_088603283.1 and WP_088603284.1.
- H+ + Cis,cis-Butadiene-1,2,4-tricarboxylate => 4-Carboxymuconolactone in the cytosol. MUCCY kt (EC 5.5.1.2), encoded by WP_088603282.1.
- H+ + 4-Carboxymuconolactone => CO2 + 5-Oxo-4,5-dihydrofuran-2-acetate in the cytosol. 4CMLCL kt (EC 4.1.1.44), encoded by WP_088602268.1.
- Mucolactone <=> 5-Oxo-4,5-dihydrofuran-2-acetate in the cytosol. Mucolactone isomerase (EC 5.3.3.4), no gene assigned.
- H2O + 5-Oxo-4,5-dihydrofuran-2-acetate => H+ + 3-Oxoadipate in the cytosol. 3-oxoadipate enol-lactone hydrolase (EC 3.1.1.24), encoded by WP_088602796.1.
- Succinyl-CoA + 3-Oxoadipate => 3-Oxoadipyl-CoA + Succinate in the cytosol. 3-oxoadipate CoA-transferase (EC 2.8.3.6), encoded by WP_088603384.1 and WP_088603385.1.
- H+ + NADH + O2 + Benzoate => NAD+ + Cis-1,2-Dihydroxycyclohexa-3,5-diene-1-carboxylate in the cytosol. Benzoate 1,2-dioxygenase (EC 1.14.12.10), encoded by WP_088603563.1 and WP_088605865.1 and WP_088605866.1.
- NAD+ + Cis-1,2-Dihydroxycyclohexa-3,5-diene-1-carboxylate => CO2 + NADH + Catechol in the cytosol. 1,2-dihydrodihydroxybenzoate dehydrogenase (EC 1.3.1.25), no gene assigned.
- O2 + Catechol => 2 H+ + Cis,cis-Muconate in the cytosol. Catechol 1,2-dioxygenase; (EC 1.13.11.1), encoded by WP_088605036.1.
- H+ + Cis,cis-Muconate <=> Mucolactone in the cytosol. Muconate cycloisomerase (EC 5.5.1.1), encoded by WP_088603968.1.
- ATP + CoA + 3,4-Dihydroxy-trans-cinnamate => AMP + Diphosphate + Caffeoyl-CoA in the cytosol. Feruloyl coenzyme A synthetase  AMP forming (EC 6.2.1.12), no gene assigned.
- H2O + Caffeoyl-CoA => Acetyl-CoA + 3,4-dihydroxybenzaldehyde in the cytosol. Enoyl CoA hydratasealdolase, encoded by WP_088603912.1.
- H2O + NAD+ + 3,4-dihydroxybenzaldehyde => 2 H+ + NADH + 3,4-Dihydroxybenzoate in the cytosol. VNDH 3, encoded by WP_088602704.1.
- H2O + NAD+ + Vanillin => 2 H+ + NADH + Vanillate in the cytosol. VanillinNAD oxidoreductase (EC 1.2.1.67), encoded by WP_088602704.1.
- H+ + NADH + O2 + Vanillate => Formaldehyde + H2O + NAD+ + 3,4-Dihydroxybenzoate in the cytosol. Vanillateoxygen oxidoreductase  demethylating (EC 1.14.13.82), encoded by WP_088602077.1 and WP_088602153.1.

Genes: WP_088603384.1, WP_088603385.1, WP_088602268.1, WP_088605112.1, WP_088603563.1, WP_088605865.1, WP_088605866.1, WP_088603912.1, WP_088605036.1, WP_088603968.1, WP_088603282.1, WP_088602796.1, WP_088603283.1, WP_088603284.1, WP_088602704.1, WP_088602077.1, WP_088602153.1